One subsystem of ecModel_batch (Yeast-Species-GEMs, ec_Zygosaccharomyces_rouxii_GEM), a genome-scale metabolic model of Zygosaccharomyces rouxii: 572 reactions and 23 genes (part 2 of 5).

109. PC (1-16:0, 2-16:1) diacylglycerol (1-18:0, 2-16:1) acyltransferase, ER membrane, EC 2.3.1.158
   diglyceride (1-18:0, 2-16:1) + phosphatidylcholine (1-16:0, 2-16:1) -> triglyceride (1-18:0, 2-16:1, 3-16:1) + 1-acylglycerophosphocholine (16:0)  (endoplasmic reticulum membrane)
   Genes: C5DT49_ZYGRC

110. PC (1-18:0, 2-16:1) diacylglycerol (1-18:0, 2-16:1) acyltransferase, ER membrane (reversible), EC 2.3.1.158
   triglyceride (1-18:0, 2-16:1, 3-16:1) + 1-acylglycerophosphocholine (18:0) -> diglyceride (1-18:0, 2-16:1) + phosphatidylcholine (1-18:0, 2-16:1)  (endoplasmic reticulum membrane)
   Genes: C5DT49_ZYGRC

111. PC (1-16:1, 2-16:1) diacylglycerol (1-18:0, 2-16:1) acyltransferase, ER membrane, EC 2.3.1.158
   diglyceride (1-18:0, 2-16:1) + phosphatidylcholine (1-16:1, 2-16:1) -> triglyceride (1-18:0, 2-16:1, 3-16:1) + 1-acylglycerophosphocholine (16:1)  (endoplasmic reticulum membrane)
   Genes: C5DT49_ZYGRC

112. PC (1-18:1, 2-16:1) diacylglycerol (1-18:0, 2-16:1) acyltransferase, ER membrane (reversible), EC 2.3.1.158
   triglyceride (1-18:0, 2-16:1, 3-16:1) + 1-acylglycerophosphocholine (18:1) -> diglyceride (1-18:0, 2-16:1) + phosphatidylcholine (1-18:1, 2-16:1)  (endoplasmic reticulum membrane)
   Genes: C5DT49_ZYGRC

113. PC (1-18:0, 2-16:1) diacylglycerol (1-18:0, 2-16:1) acyltransferase, ER membrane, EC 2.3.1.158
   diglyceride (1-18:0, 2-16:1) + phosphatidylcholine (1-18:0, 2-16:1) -> triglyceride (1-18:0, 2-16:1, 3-16:1) + 1-acylglycerophosphocholine (18:0)  (endoplasmic reticulum membrane)
   Genes: C5DT49_ZYGRC

114. PC (1-18:0, 2-18:1) diacylglycerol (1-18:0, 2-16:1) acyltransferase, ER membrane (reversible), EC 2.3.1.158
   triglyceride (1-18:0, 2-16:1, 3-18:1) + 1-acylglycerophosphocholine (18:0) -> diglyceride (1-18:0, 2-16:1) + phosphatidylcholine (1-18:0, 2-18:1)  (endoplasmic reticulum membrane)
   Genes: C5DT49_ZYGRC

115. PC (1-18:1, 2-16:1) diacylglycerol (1-18:0, 2-16:1) acyltransferase, ER membrane, EC 2.3.1.158
   diglyceride (1-18:0, 2-16:1) + phosphatidylcholine (1-18:1, 2-16:1) -> triglyceride (1-18:0, 2-16:1, 3-16:1) + 1-acylglycerophosphocholine (18:1)  (endoplasmic reticulum membrane)
   Genes: C5DT49_ZYGRC

116. PC (1-18:1, 2-18:1) diacylglycerol (1-18:0, 2-16:1) acyltransferase, ER membrane (reversible), EC 2.3.1.158
   triglyceride (1-18:0, 2-16:1, 3-18:1) + 1-acylglycerophosphocholine (18:1) -> diglyceride (1-18:0, 2-16:1) + phosphatidylcholine (1-18:1, 2-18:1)  (endoplasmic reticulum membrane)
   Genes: C5DT49_ZYGRC

117. PC (1-16:0, 2-18:1) diacylglycerol (1-18:0, 2-16:1) acyltransferase, ER membrane, EC 2.3.1.158
   diglyceride (1-18:0, 2-16:1) + phosphatidylcholine (1-16:0, 2-18:1) -> triglyceride (1-18:0, 2-16:1, 3-18:1) + 1-acylglycerophosphocholine (16:0)  (endoplasmic reticulum membrane)
   Genes: C5DT49_ZYGRC

118. PC (1-16:1, 2-18:1) diacylglycerol (1-18:0, 2-16:1) acyltransferase, ER membrane (reversible), EC 2.3.1.158
   triglyceride (1-18:0, 2-16:1, 3-18:1) + 1-acylglycerophosphocholine (16:1) -> diglyceride (1-18:0, 2-16:1) + phosphatidylcholine (1-16:1, 2-18:1)  (endoplasmic reticulum membrane)
   Genes: C5DT49_ZYGRC

119. PC (1-16:1, 2-18:1) diacylglycerol (1-18:0, 2-16:1) acyltransferase, ER membrane, EC 2.3.1.158
   diglyceride (1-18:0, 2-16:1) + phosphatidylcholine (1-16:1, 2-18:1) -> triglyceride (1-18:0, 2-16:1, 3-18:1) + 1-acylglycerophosphocholine (16:1)  (endoplasmic reticulum membrane)
   Genes: C5DT49_ZYGRC

120. PC (1-16:1, 2-16:1) diacylglycerol (1-18:1, 2-16:1) acyltransferase, ER membrane (reversible), EC 2.3.1.158
   triglyceride (1-18:1, 2-16:1, 3-16:1) + 1-acylglycerophosphocholine (16:1) -> diglyceride (1-18:1, 2-16:1) + phosphatidylcholine (1-16:1, 2-16:1)  (endoplasmic reticulum membrane)
   Genes: C5DT49_ZYGRC

121. diacylglycerol acyltransferase (1-18:1, 2-16:1, 3-16:0), ER membrane, EC 2.3.1.20, 2.3.1.22, 2.3.1.26
   palmitoyl-CoA + diglyceride (1-18:1, 2-16:1) -> coenzyme A + triglyceride (1-18:1, 2-16:1, 3-16:0)  (endoplasmic reticulum membrane)
   Genes: C5DVR1_ZYGRC or C5DXS1_ZYGRC

122. diacylglycerol acyltransferase (1-18:1, 2-16:1, 3-16:1), ER membrane, EC 2.3.1.20, 2.3.1.22, 2.3.1.26
   palmitoleoyl-CoA(4-) + diglyceride (1-18:1, 2-16:1) -> coenzyme A + triglyceride (1-18:1, 2-16:1, 3-16:1)  (endoplasmic reticulum membrane)
   Genes: C5DVR1_ZYGRC or C5DXS1_ZYGRC

123. PE (1-16:0, 2-16:1) diacylglycerol (1-18:1, 2-16:1) acyltransferase, ER membrane (reversible), EC 2.3.1.158
   triglyceride (1-18:1, 2-16:1, 3-16:1) + 1-acylglycerophosphoethanolamine (16:0) -> diglyceride (1-18:1, 2-16:1) + phosphatidylethanolamine (1-16:0, 2-16:1)  (endoplasmic reticulum membrane)
   Genes: C5DT49_ZYGRC

124. diacylglycerol acyltransferase (1-18:1, 2-16:1, 3-18:0), ER membrane, EC 2.3.1.20, 2.3.1.22, 2.3.1.26
   stearoyl-CoA + diglyceride (1-18:1, 2-16:1) -> coenzyme A + triglyceride (1-18:1, 2-16:1, 3-18:0)  (endoplasmic reticulum membrane)
   Genes: C5DVR1_ZYGRC or C5DXS1_ZYGRC

125. diacylglycerol acyltransferase (1-18:1, 2-16:1, 3-18:1), ER membrane, EC 2.3.1.20, 2.3.1.22, 2.3.1.26
   oleoyl-CoA + diglyceride (1-18:1, 2-16:1) -> coenzyme A + triglyceride (1-18:1, 2-16:1, 3-18:1)  (endoplasmic reticulum membrane)
   Genes: C5DVR1_ZYGRC or C5DXS1_ZYGRC

126. PE (1-16:0, 2-18:1) diacylglycerol (1-18:1, 2-16:1) acyltransferase, ER membrane (reversible), EC 2.3.1.158
   triglyceride (1-18:1, 2-16:1, 3-18:1) + 1-acylglycerophosphoethanolamine (16:0) -> diglyceride (1-18:1, 2-16:1) + phosphatidylethanolamine (1-16:0, 2-18:1)  (endoplasmic reticulum membrane)
   Genes: C5DT49_ZYGRC

127. PE (1-16:0, 2-16:1) diacylglycerol (1-18:1, 2-16:1) acyltransferase, ER membrane, EC 2.3.1.158
   diglyceride (1-18:1, 2-16:1) + phosphatidylethanolamine (1-16:0, 2-16:1) -> triglyceride (1-18:1, 2-16:1, 3-16:1) + 1-acylglycerophosphoethanolamine (16:0)  (endoplasmic reticulum membrane)
   Genes: C5DT49_ZYGRC

128. PE (1-16:1, 2-16:1) diacylglycerol (1-18:1, 2-16:1) acyltransferase, ER membrane (reversible), EC 2.3.1.158
   triglyceride (1-18:1, 2-16:1, 3-16:1) + 1-acylglycerophosphoethanolamine (16:1) -> diglyceride (1-18:1, 2-16:1) + phosphatidylethanolamine (1-16:1, 2-16:1)  (endoplasmic reticulum membrane)
   Genes: C5DT49_ZYGRC

129. PE (1-16:1, 2-16:1) diacylglycerol (1-18:1, 2-16:1) acyltransferase, ER membrane, EC 2.3.1.158
   diglyceride (1-18:1, 2-16:1) + phosphatidylethanolamine (1-16:1, 2-16:1) -> triglyceride (1-18:1, 2-16:1, 3-16:1) + 1-acylglycerophosphoethanolamine (16:1)  (endoplasmic reticulum membrane)
   Genes: C5DT49_ZYGRC

130. PE (1-18:0, 2-16:1) diacylglycerol (1-18:1, 2-16:1) acyltransferase, ER membrane (reversible), EC 2.3.1.158
   triglyceride (1-18:1, 2-16:1, 3-16:1) + 1-acylglycerophosphoethanolamine (18:0) -> diglyceride (1-18:1, 2-16:1) + phosphatidylethanolamine (1-18:0, 2-16:1)  (endoplasmic reticulum membrane)
   Genes: C5DT49_ZYGRC

131. PE (1-18:0, 2-16:1) diacylglycerol (1-18:1, 2-16:1) acyltransferase, ER membrane, EC 2.3.1.158
   diglyceride (1-18:1, 2-16:1) + phosphatidylethanolamine (1-18:0, 2-16:1) -> triglyceride (1-18:1, 2-16:1, 3-16:1) + 1-acylglycerophosphoethanolamine (18:0)  (endoplasmic reticulum membrane)
   Genes: C5DT49_ZYGRC

132. PE (1-18:1, 2-16:1) diacylglycerol (1-18:1, 2-16:1) acyltransferase, ER membrane (reversible), EC 2.3.1.158
   triglyceride (1-18:1, 2-16:1, 3-16:1) + 1-acylglycerophosphoethanolamine (18:1) -> diglyceride (1-18:1, 2-16:1) + phosphatidylethanolamine (1-18:1, 2-16:1)  (endoplasmic reticulum membrane)
   Genes: C5DT49_ZYGRC

133. PE (1-18:1, 2-16:1) diacylglycerol (1-18:1, 2-16:1) acyltransferase, ER membrane, EC 2.3.1.158
   diglyceride (1-18:1, 2-16:1) + phosphatidylethanolamine (1-18:1, 2-16:1) -> triglyceride (1-18:1, 2-16:1, 3-16:1) + 1-acylglycerophosphoethanolamine (18:1)  (endoplasmic reticulum membrane)
   Genes: C5DT49_ZYGRC

134. PC (1-16:0, 2-16:1) diacylglycerol (1-18:1, 2-16:1) acyltransferase, ER membrane (reversible), EC 2.3.1.158
   triglyceride (1-18:1, 2-16:1, 3-16:1) + 1-acylglycerophosphocholine (16:0) -> diglyceride (1-18:1, 2-16:1) + phosphatidylcholine (1-16:0, 2-16:1)  (endoplasmic reticulum membrane)
   Genes: C5DT49_ZYGRC

135. PE (1-16:0, 2-18:1) diacylglycerol (1-18:1, 2-16:1) acyltransferase, ER membrane, EC 2.3.1.158
   diglyceride (1-18:1, 2-16:1) + phosphatidylethanolamine (1-16:0, 2-18:1) -> triglyceride (1-18:1, 2-16:1, 3-18:1) + 1-acylglycerophosphoethanolamine (16:0)  (endoplasmic reticulum membrane)
   Genes: C5DT49_ZYGRC

136. PE (1-16:1, 2-18:1) diacylglycerol (1-18:1, 2-16:1) acyltransferase, ER membrane (reversible), EC 2.3.1.158
   triglyceride (1-18:1, 2-16:1, 3-18:1) + 1-acylglycerophosphoethanolamine (16:1) -> diglyceride (1-18:1, 2-16:1) + phosphatidylethanolamine (1-16:1, 2-18:1)  (endoplasmic reticulum membrane)
   Genes: C5DT49_ZYGRC

137. PE (1-16:1, 2-18:1) diacylglycerol (1-18:1, 2-16:1) acyltransferase, ER membrane, EC 2.3.1.158
   diglyceride (1-18:1, 2-16:1) + phosphatidylethanolamine (1-16:1, 2-18:1) -> triglyceride (1-18:1, 2-16:1, 3-18:1) + 1-acylglycerophosphoethanolamine (16:1)  (endoplasmic reticulum membrane)
   Genes: C5DT49_ZYGRC

138. PE (1-18:0, 2-18:1) diacylglycerol (1-18:1, 2-16:1) acyltransferase, ER membrane (reversible), EC 2.3.1.158
   triglyceride (1-18:1, 2-16:1, 3-18:1) + 1-acylglycerophosphoethanolamine (18:0) -> diglyceride (1-18:1, 2-16:1) + phosphatidylethanolamine (1-18:0, 2-18:1)  (endoplasmic reticulum membrane)
   Genes: C5DT49_ZYGRC

139. PE (1-18:0, 2-18:1) diacylglycerol (1-18:1, 2-16:1) acyltransferase, ER membrane, EC 2.3.1.158
   diglyceride (1-18:1, 2-16:1) + phosphatidylethanolamine (1-18:0, 2-18:1) -> triglyceride (1-18:1, 2-16:1, 3-18:1) + 1-acylglycerophosphoethanolamine (18:0)  (endoplasmic reticulum membrane)
   Genes: C5DT49_ZYGRC

140. PE (1-18:1, 2-18:1) diacylglycerol (1-18:1, 2-16:1) acyltransferase, ER membrane (reversible), EC 2.3.1.158
   triglyceride (1-18:1, 2-16:1, 3-18:1) + 1-acylglycerophosphoethanolamine (18:1) -> diglyceride (1-18:1, 2-16:1) + phosphatidylethanolamine (1-18:1, 2-18:1)  (endoplasmic reticulum membrane)
   Genes: C5DT49_ZYGRC

141. PE (1-18:1, 2-18:1) diacylglycerol (1-18:1, 2-16:1) acyltransferase, ER membrane, EC 2.3.1.158
   diglyceride (1-18:1, 2-16:1) + phosphatidylethanolamine (1-18:1, 2-18:1) -> triglyceride (1-18:1, 2-16:1, 3-18:1) + 1-acylglycerophosphoethanolamine (18:1)  (endoplasmic reticulum membrane)
   Genes: C5DT49_ZYGRC

142. PC (1-16:0, 2-18:1) diacylglycerol (1-18:1, 2-16:1) acyltransferase, ER membrane (reversible), EC 2.3.1.158
   triglyceride (1-18:1, 2-16:1, 3-18:1) + 1-acylglycerophosphocholine (16:0) -> diglyceride (1-18:1, 2-16:1) + phosphatidylcholine (1-16:0, 2-18:1)  (endoplasmic reticulum membrane)
   Genes: C5DT49_ZYGRC

143. PC (1-16:0, 2-16:1) diacylglycerol (1-18:1, 2-16:1) acyltransferase, ER membrane, EC 2.3.1.158
   diglyceride (1-18:1, 2-16:1) + phosphatidylcholine (1-16:0, 2-16:1) -> triglyceride (1-18:1, 2-16:1, 3-16:1) + 1-acylglycerophosphocholine (16:0)  (endoplasmic reticulum membrane)
   Genes: C5DT49_ZYGRC

144. PC (1-18:0, 2-16:1) diacylglycerol (1-18:1, 2-16:1) acyltransferase, ER membrane (reversible), EC 2.3.1.158
   triglyceride (1-18:1, 2-16:1, 3-16:1) + 1-acylglycerophosphocholine (18:0) -> diglyceride (1-18:1, 2-16:1) + phosphatidylcholine (1-18:0, 2-16:1)  (endoplasmic reticulum membrane)
   Genes: C5DT49_ZYGRC

145. PC (1-16:1, 2-16:1) diacylglycerol (1-18:1, 2-16:1) acyltransferase, ER membrane, EC 2.3.1.158
   diglyceride (1-18:1, 2-16:1) + phosphatidylcholine (1-16:1, 2-16:1) -> triglyceride (1-18:1, 2-16:1, 3-16:1) + 1-acylglycerophosphocholine (16:1)  (endoplasmic reticulum membrane)
   Genes: C5DT49_ZYGRC

146. PC (1-18:1, 2-16:1) diacylglycerol (1-18:1, 2-16:1) acyltransferase, ER membrane (reversible), EC 2.3.1.158
   triglyceride (1-18:1, 2-16:1, 3-16:1) + 1-acylglycerophosphocholine (18:1) -> diglyceride (1-18:1, 2-16:1) + phosphatidylcholine (1-18:1, 2-16:1)  (endoplasmic reticulum membrane)
   Genes: C5DT49_ZYGRC

147. PC (1-18:0, 2-16:1) diacylglycerol (1-18:1, 2-16:1) acyltransferase, ER membrane, EC 2.3.1.158
   diglyceride (1-18:1, 2-16:1) + phosphatidylcholine (1-18:0, 2-16:1) -> triglyceride (1-18:1, 2-16:1, 3-16:1) + 1-acylglycerophosphocholine (18:0)  (endoplasmic reticulum membrane)
   Genes: C5DT49_ZYGRC

148. PC (1-18:0, 2-18:1) diacylglycerol (1-18:1, 2-16:1) acyltransferase, ER membrane (reversible), EC 2.3.1.158
   triglyceride (1-18:1, 2-16:1, 3-18:1) + 1-acylglycerophosphocholine (18:0) -> diglyceride (1-18:1, 2-16:1) + phosphatidylcholine (1-18:0, 2-18:1)  (endoplasmic reticulum membrane)
   Genes: C5DT49_ZYGRC

149. PC (1-18:1, 2-16:1) diacylglycerol (1-18:1, 2-16:1) acyltransferase, ER membrane, EC 2.3.1.158
   diglyceride (1-18:1, 2-16:1) + phosphatidylcholine (1-18:1, 2-16:1) -> triglyceride (1-18:1, 2-16:1, 3-16:1) + 1-acylglycerophosphocholine (18:1)  (endoplasmic reticulum membrane)
   Genes: C5DT49_ZYGRC

150. PC (1-18:1, 2-18:1) diacylglycerol (1-18:1, 2-16:1) acyltransferase, ER membrane (reversible), EC 2.3.1.158
   triglyceride (1-18:1, 2-16:1, 3-18:1) + 1-acylglycerophosphocholine (18:1) -> diglyceride (1-18:1, 2-16:1) + phosphatidylcholine (1-18:1, 2-18:1)  (endoplasmic reticulum membrane)
   Genes: C5DT49_ZYGRC

151. PC (1-16:0, 2-18:1) diacylglycerol (1-18:1, 2-16:1) acyltransferase, ER membrane, EC 2.3.1.158
   diglyceride (1-18:1, 2-16:1) + phosphatidylcholine (1-16:0, 2-18:1) -> triglyceride (1-18:1, 2-16:1, 3-18:1) + 1-acylglycerophosphocholine (16:0)  (endoplasmic reticulum membrane)
   Genes: C5DT49_ZYGRC

152. PC (1-16:1, 2-18:1) diacylglycerol (1-18:1, 2-16:1) acyltransferase, ER membrane (reversible), EC 2.3.1.158
   triglyceride (1-18:1, 2-16:1, 3-18:1) + 1-acylglycerophosphocholine (16:1) -> diglyceride (1-18:1, 2-16:1) + phosphatidylcholine (1-16:1, 2-18:1)  (endoplasmic reticulum membrane)
   Genes: C5DT49_ZYGRC

153. PC (1-16:1, 2-18:1) diacylglycerol (1-18:1, 2-16:1) acyltransferase, ER membrane, EC 2.3.1.158
   diglyceride (1-18:1, 2-16:1) + phosphatidylcholine (1-16:1, 2-18:1) -> triglyceride (1-18:1, 2-16:1, 3-18:1) + 1-acylglycerophosphocholine (16:1)  (endoplasmic reticulum membrane)
   Genes: C5DT49_ZYGRC

154. PC (1-16:1, 2-16:1) diacylglycerol (1-16:0, 2-18:1) acyltransferase, ER membrane (reversible), EC 2.3.1.158
   triglyceride (1-16:0, 2-18:1, 3-16:1) + 1-acylglycerophosphocholine (16:1) -> diglyceride (1-16:0, 2-18:1) + phosphatidylcholine (1-16:1, 2-16:1)  (endoplasmic reticulum membrane)
   Genes: C5DT49_ZYGRC

155. diacylglycerol acyltransferase (1-16:0, 2-18:1, 3-16:0), ER membrane, EC 2.3.1.20, 2.3.1.22, 2.3.1.26
   palmitoyl-CoA + diglyceride (1-16:0, 2-18:1) -> coenzyme A + triglyceride (1-16:0, 2-18:1, 3-16:0)  (endoplasmic reticulum membrane)
   Genes: C5DVR1_ZYGRC or C5DXS1_ZYGRC

156. diacylglycerol acyltransferase (1-16:0, 2-18:1, 3-16:1), ER membrane, EC 2.3.1.20, 2.3.1.22, 2.3.1.26
   palmitoleoyl-CoA(4-) + diglyceride (1-16:0, 2-18:1) -> coenzyme A + triglyceride (1-16:0, 2-18:1, 3-16:1)  (endoplasmic reticulum membrane)
   Genes: C5DVR1_ZYGRC or C5DXS1_ZYGRC

157. PE (1-16:0, 2-16:1) diacylglycerol (1-16:0, 2-18:1) acyltransferase, ER membrane (reversible), EC 2.3.1.158
   triglyceride (1-16:0, 2-18:1, 3-16:1) + 1-acylglycerophosphoethanolamine (16:0) -> diglyceride (1-16:0, 2-18:1) + phosphatidylethanolamine (1-16:0, 2-16:1)  (endoplasmic reticulum membrane)
   Genes: C5DT49_ZYGRC

158. diacylglycerol acyltransferase (1-16:0, 2-18:1, 3-18:0), ER membrane, EC 2.3.1.20, 2.3.1.22, 2.3.1.26
   stearoyl-CoA + diglyceride (1-16:0, 2-18:1) -> coenzyme A + triglyceride (1-16:0, 2-18:1, 3-18:0)  (endoplasmic reticulum membrane)
   Genes: C5DVR1_ZYGRC or C5DXS1_ZYGRC

159. diacylglycerol acyltransferase (1-16:0, 2-18:1, 3-18:1), ER membrane, EC 2.3.1.20, 2.3.1.22, 2.3.1.26
   oleoyl-CoA + diglyceride (1-16:0, 2-18:1) -> coenzyme A + triglyceride (1-16:0, 2-18:1, 3-18:1)  (endoplasmic reticulum membrane)
   Genes: C5DVR1_ZYGRC or C5DXS1_ZYGRC

160. PE (1-16:0, 2-18:1) diacylglycerol (1-16:0, 2-18:1) acyltransferase, ER membrane (reversible), EC 2.3.1.158
   triglyceride (1-16:0, 2-18:1, 3-18:1) + 1-acylglycerophosphoethanolamine (16:0) -> diglyceride (1-16:0, 2-18:1) + phosphatidylethanolamine (1-16:0, 2-18:1)  (endoplasmic reticulum membrane)
   Genes: C5DT49_ZYGRC

161. PE (1-16:0, 2-16:1) diacylglycerol (1-16:0, 2-18:1) acyltransferase, ER membrane, EC 2.3.1.158
   diglyceride (1-16:0, 2-18:1) + phosphatidylethanolamine (1-16:0, 2-16:1) -> triglyceride (1-16:0, 2-18:1, 3-16:1) + 1-acylglycerophosphoethanolamine (16:0)  (endoplasmic reticulum membrane)
   Genes: C5DT49_ZYGRC

162. PE (1-16:1, 2-16:1) diacylglycerol (1-16:0, 2-18:1) acyltransferase, ER membrane (reversible), EC 2.3.1.158
   triglyceride (1-16:0, 2-18:1, 3-16:1) + 1-acylglycerophosphoethanolamine (16:1) -> diglyceride (1-16:0, 2-18:1) + phosphatidylethanolamine (1-16:1, 2-16:1)  (endoplasmic reticulum membrane)
   Genes: C5DT49_ZYGRC

163. PE (1-16:1, 2-16:1) diacylglycerol (1-16:0, 2-18:1) acyltransferase, ER membrane, EC 2.3.1.158
   diglyceride (1-16:0, 2-18:1) + phosphatidylethanolamine (1-16:1, 2-16:1) -> triglyceride (1-16:0, 2-18:1, 3-16:1) + 1-acylglycerophosphoethanolamine (16:1)  (endoplasmic reticulum membrane)
   Genes: C5DT49_ZYGRC

164. PE (1-18:0, 2-16:1) diacylglycerol (1-16:0, 2-18:1) acyltransferase, ER membrane (reversible), EC 2.3.1.158
   triglyceride (1-16:0, 2-18:1, 3-16:1) + 1-acylglycerophosphoethanolamine (18:0) -> diglyceride (1-16:0, 2-18:1) + phosphatidylethanolamine (1-18:0, 2-16:1)  (endoplasmic reticulum membrane)
   Genes: C5DT49_ZYGRC

165. PE (1-18:0, 2-16:1) diacylglycerol (1-16:0, 2-18:1) acyltransferase, ER membrane, EC 2.3.1.158
   diglyceride (1-16:0, 2-18:1) + phosphatidylethanolamine (1-18:0, 2-16:1) -> triglyceride (1-16:0, 2-18:1, 3-16:1) + 1-acylglycerophosphoethanolamine (18:0)  (endoplasmic reticulum membrane)
   Genes: C5DT49_ZYGRC

166. PE (1-18:1, 2-16:1) diacylglycerol (1-16:0, 2-18:1) acyltransferase, ER membrane (reversible), EC 2.3.1.158
   triglyceride (1-16:0, 2-18:1, 3-16:1) + 1-acylglycerophosphoethanolamine (18:1) -> diglyceride (1-16:0, 2-18:1) + phosphatidylethanolamine (1-18:1, 2-16:1)  (endoplasmic reticulum membrane)
   Genes: C5DT49_ZYGRC

167. PE (1-18:1, 2-16:1) diacylglycerol (1-16:0, 2-18:1) acyltransferase, ER membrane, EC 2.3.1.158
   diglyceride (1-16:0, 2-18:1) + phosphatidylethanolamine (1-18:1, 2-16:1) -> triglyceride (1-16:0, 2-18:1, 3-16:1) + 1-acylglycerophosphoethanolamine (18:1)  (endoplasmic reticulum membrane)
   Genes: C5DT49_ZYGRC

168. PC (1-16:0, 2-16:1) diacylglycerol (1-16:0, 2-18:1) acyltransferase, ER membrane (reversible), EC 2.3.1.158
   triglyceride (1-16:0, 2-18:1, 3-16:1) + 1-acylglycerophosphocholine (16:0) -> diglyceride (1-16:0, 2-18:1) + phosphatidylcholine (1-16:0, 2-16:1)  (endoplasmic reticulum membrane)
   Genes: C5DT49_ZYGRC

169. PE (1-16:0, 2-18:1) diacylglycerol (1-16:0, 2-18:1) acyltransferase, ER membrane, EC 2.3.1.158
   diglyceride (1-16:0, 2-18:1) + phosphatidylethanolamine (1-16:0, 2-18:1) -> triglyceride (1-16:0, 2-18:1, 3-18:1) + 1-acylglycerophosphoethanolamine (16:0)  (endoplasmic reticulum membrane)
   Genes: C5DT49_ZYGRC

170. PE (1-16:1, 2-18:1) diacylglycerol (1-16:0, 2-18:1) acyltransferase, ER membrane (reversible), EC 2.3.1.158
   triglyceride (1-16:0, 2-18:1, 3-18:1) + 1-acylglycerophosphoethanolamine (16:1) -> diglyceride (1-16:0, 2-18:1) + phosphatidylethanolamine (1-16:1, 2-18:1)  (endoplasmic reticulum membrane)
   Genes: C5DT49_ZYGRC

171. PE (1-16:1, 2-18:1) diacylglycerol (1-16:0, 2-18:1) acyltransferase, ER membrane, EC 2.3.1.158
   diglyceride (1-16:0, 2-18:1) + phosphatidylethanolamine (1-16:1, 2-18:1) -> triglyceride (1-16:0, 2-18:1, 3-18:1) + 1-acylglycerophosphoethanolamine (16:1)  (endoplasmic reticulum membrane)
   Genes: C5DT49_ZYGRC

172. PE (1-18:0, 2-18:1) diacylglycerol (1-16:0, 2-18:1) acyltransferase, ER membrane (reversible), EC 2.3.1.158
   triglyceride (1-16:0, 2-18:1, 3-18:1) + 1-acylglycerophosphoethanolamine (18:0) -> diglyceride (1-16:0, 2-18:1) + phosphatidylethanolamine (1-18:0, 2-18:1)  (endoplasmic reticulum membrane)
   Genes: C5DT49_ZYGRC

173. PE (1-18:0, 2-18:1) diacylglycerol (1-16:0, 2-18:1) acyltransferase, ER membrane, EC 2.3.1.158
   diglyceride (1-16:0, 2-18:1) + phosphatidylethanolamine (1-18:0, 2-18:1) -> triglyceride (1-16:0, 2-18:1, 3-18:1) + 1-acylglycerophosphoethanolamine (18:0)  (endoplasmic reticulum membrane)
   Genes: C5DT49_ZYGRC

174. PE (1-18:1, 2-18:1) diacylglycerol (1-16:0, 2-18:1) acyltransferase, ER membrane (reversible), EC 2.3.1.158
   triglyceride (1-16:0, 2-18:1, 3-18:1) + 1-acylglycerophosphoethanolamine (18:1) -> diglyceride (1-16:0, 2-18:1) + phosphatidylethanolamine (1-18:1, 2-18:1)  (endoplasmic reticulum membrane)
   Genes: C5DT49_ZYGRC

175. PE (1-18:1, 2-18:1) diacylglycerol (1-16:0, 2-18:1) acyltransferase, ER membrane, EC 2.3.1.158
   diglyceride (1-16:0, 2-18:1) + phosphatidylethanolamine (1-18:1, 2-18:1) -> triglyceride (1-16:0, 2-18:1, 3-18:1) + 1-acylglycerophosphoethanolamine (18:1)  (endoplasmic reticulum membrane)
   Genes: C5DT49_ZYGRC

176. PC (1-16:0, 2-18:1) diacylglycerol (1-16:0, 2-18:1) acyltransferase, ER membrane (reversible), EC 2.3.1.158
   triglyceride (1-16:0, 2-18:1, 3-18:1) + 1-acylglycerophosphocholine (16:0) -> diglyceride (1-16:0, 2-18:1) + phosphatidylcholine (1-16:0, 2-18:1)  (endoplasmic reticulum membrane)
   Genes: C5DT49_ZYGRC

177. PC (1-16:0, 2-16:1) diacylglycerol (1-16:0, 2-18:1) acyltransferase, ER membrane, EC 2.3.1.158
   diglyceride (1-16:0, 2-18:1) + phosphatidylcholine (1-16:0, 2-16:1) -> triglyceride (1-16:0, 2-18:1, 3-16:1) + 1-acylglycerophosphocholine (16:0)  (endoplasmic reticulum membrane)
   Genes: C5DT49_ZYGRC

178. PC (1-18:0, 2-16:1) diacylglycerol (1-16:0, 2-18:1) acyltransferase, ER membrane (reversible), EC 2.3.1.158
   triglyceride (1-16:0, 2-18:1, 3-16:1) + 1-acylglycerophosphocholine (18:0) -> diglyceride (1-16:0, 2-18:1) + phosphatidylcholine (1-18:0, 2-16:1)  (endoplasmic reticulum membrane)
   Genes: C5DT49_ZYGRC

179. PC (1-16:1, 2-16:1) diacylglycerol (1-16:0, 2-18:1) acyltransferase, ER membrane, EC 2.3.1.158
   diglyceride (1-16:0, 2-18:1) + phosphatidylcholine (1-16:1, 2-16:1) -> triglyceride (1-16:0, 2-18:1, 3-16:1) + 1-acylglycerophosphocholine (16:1)  (endoplasmic reticulum membrane)
   Genes: C5DT49_ZYGRC

180. PC (1-18:1, 2-16:1) diacylglycerol (1-16:0, 2-18:1) acyltransferase, ER membrane (reversible), EC 2.3.1.158
   triglyceride (1-16:0, 2-18:1, 3-16:1) + 1-acylglycerophosphocholine (18:1) -> diglyceride (1-16:0, 2-18:1) + phosphatidylcholine (1-18:1, 2-16:1)  (endoplasmic reticulum membrane)
   Genes: C5DT49_ZYGRC

181. PC (1-18:0, 2-16:1) diacylglycerol (1-16:0, 2-18:1) acyltransferase, ER membrane, EC 2.3.1.158
   diglyceride (1-16:0, 2-18:1) + phosphatidylcholine (1-18:0, 2-16:1) -> triglyceride (1-16:0, 2-18:1, 3-16:1) + 1-acylglycerophosphocholine (18:0)  (endoplasmic reticulum membrane)
   Genes: C5DT49_ZYGRC

182. PC (1-18:0, 2-18:1) diacylglycerol (1-16:0, 2-18:1) acyltransferase, ER membrane (reversible), EC 2.3.1.158
   triglyceride (1-16:0, 2-18:1, 3-18:1) + 1-acylglycerophosphocholine (18:0) -> diglyceride (1-16:0, 2-18:1) + phosphatidylcholine (1-18:0, 2-18:1)  (endoplasmic reticulum membrane)
   Genes: C5DT49_ZYGRC

183. PC (1-18:1, 2-16:1) diacylglycerol (1-16:0, 2-18:1) acyltransferase, ER membrane, EC 2.3.1.158
   diglyceride (1-16:0, 2-18:1) + phosphatidylcholine (1-18:1, 2-16:1) -> triglyceride (1-16:0, 2-18:1, 3-16:1) + 1-acylglycerophosphocholine (18:1)  (endoplasmic reticulum membrane)
   Genes: C5DT49_ZYGRC

184. PC (1-18:1, 2-18:1) diacylglycerol (1-16:0, 2-18:1) acyltransferase, ER membrane (reversible), EC 2.3.1.158
   triglyceride (1-16:0, 2-18:1, 3-18:1) + 1-acylglycerophosphocholine (18:1) -> diglyceride (1-16:0, 2-18:1) + phosphatidylcholine (1-18:1, 2-18:1)  (endoplasmic reticulum membrane)
   Genes: C5DT49_ZYGRC

185. PC (1-16:0, 2-18:1) diacylglycerol (1-16:0, 2-18:1) acyltransferase, ER membrane, EC 2.3.1.158
   diglyceride (1-16:0, 2-18:1) + phosphatidylcholine (1-16:0, 2-18:1) -> triglyceride (1-16:0, 2-18:1, 3-18:1) + 1-acylglycerophosphocholine (16:0)  (endoplasmic reticulum membrane)
   Genes: C5DT49_ZYGRC

186. PC (1-16:1, 2-18:1) diacylglycerol (1-16:0, 2-18:1) acyltransferase, ER membrane (reversible), EC 2.3.1.158
   triglyceride (1-16:0, 2-18:1, 3-18:1) + 1-acylglycerophosphocholine (16:1) -> diglyceride (1-16:0, 2-18:1) + phosphatidylcholine (1-16:1, 2-18:1)  (endoplasmic reticulum membrane)
   Genes: C5DT49_ZYGRC

187. PC (1-16:1, 2-18:1) diacylglycerol (1-16:0, 2-18:1) acyltransferase, ER membrane, EC 2.3.1.158
   diglyceride (1-16:0, 2-18:1) + phosphatidylcholine (1-16:1, 2-18:1) -> triglyceride (1-16:0, 2-18:1, 3-18:1) + 1-acylglycerophosphocholine (16:1)  (endoplasmic reticulum membrane)
   Genes: C5DT49_ZYGRC

188. PC (1-16:1, 2-16:1) diacylglycerol (1-16:1, 2-18:1) acyltransferase, ER membrane (reversible), EC 2.3.1.158
   triglyceride (1-16:1, 2-18:1, 3-16:1) + 1-acylglycerophosphocholine (16:1) -> diglyceride (1-16:1, 2-18:1) + phosphatidylcholine (1-16:1, 2-16:1)  (endoplasmic reticulum membrane)
   Genes: C5DT49_ZYGRC

189. diacylglycerol acyltransferase (1-16:1, 2-18:1, 3-16:0), ER membrane, EC 2.3.1.20, 2.3.1.22, 2.3.1.26
   palmitoyl-CoA + diglyceride (1-16:1, 2-18:1) -> coenzyme A + triglyceride (1-16:1, 2-18:1, 3-16:0)  (endoplasmic reticulum membrane)
   Genes: C5DVR1_ZYGRC or C5DXS1_ZYGRC

190. diacylglycerol acyltransferase (1-16:1, 2-18:1, 3-16:1), ER membrane, EC 2.3.1.20, 2.3.1.22, 2.3.1.26
   palmitoleoyl-CoA(4-) + diglyceride (1-16:1, 2-18:1) -> coenzyme A + triglyceride (1-16:1, 2-18:1, 3-16:1)  (endoplasmic reticulum membrane)
   Genes: C5DVR1_ZYGRC or C5DXS1_ZYGRC

191. PE (1-16:0, 2-16:1) diacylglycerol (1-16:1, 2-18:1) acyltransferase, ER membrane (reversible), EC 2.3.1.158
   triglyceride (1-16:1, 2-18:1, 3-16:1) + 1-acylglycerophosphoethanolamine (16:0) -> diglyceride (1-16:1, 2-18:1) + phosphatidylethanolamine (1-16:0, 2-16:1)  (endoplasmic reticulum membrane)
   Genes: C5DT49_ZYGRC

192. diacylglycerol acyltransferase (1-16:1, 2-18:1, 3-18:0), ER membrane, EC 2.3.1.20, 2.3.1.22, 2.3.1.26
   stearoyl-CoA + diglyceride (1-16:1, 2-18:1) -> coenzyme A + triglyceride (1-16:1, 2-18:1, 3-18:0)  (endoplasmic reticulum membrane)
   Genes: C5DVR1_ZYGRC or C5DXS1_ZYGRC

193. diacylglycerol acyltransferase (1-16:1, 2-18:1, 3-18:1), ER membrane, EC 2.3.1.20, 2.3.1.22, 2.3.1.26
   oleoyl-CoA + diglyceride (1-16:1, 2-18:1) -> coenzyme A + triglyceride (1-16:1, 2-18:1, 3-18:1)  (endoplasmic reticulum membrane)
   Genes: C5DVR1_ZYGRC or C5DXS1_ZYGRC

194. PE (1-16:0, 2-18:1) diacylglycerol (1-16:1, 2-18:1) acyltransferase, ER membrane (reversible), EC 2.3.1.158
   triglyceride (1-16:1, 2-18:1, 3-18:1) + 1-acylglycerophosphoethanolamine (16:0) -> diglyceride (1-16:1, 2-18:1) + phosphatidylethanolamine (1-16:0, 2-18:1)  (endoplasmic reticulum membrane)
   Genes: C5DT49_ZYGRC

195. PE (1-16:0, 2-16:1) diacylglycerol (1-16:1, 2-18:1) acyltransferase, ER membrane, EC 2.3.1.158
   diglyceride (1-16:1, 2-18:1) + phosphatidylethanolamine (1-16:0, 2-16:1) -> triglyceride (1-16:1, 2-18:1, 3-16:1) + 1-acylglycerophosphoethanolamine (16:0)  (endoplasmic reticulum membrane)
   Genes: C5DT49_ZYGRC

196. PE (1-16:1, 2-16:1) diacylglycerol (1-16:1, 2-18:1) acyltransferase, ER membrane (reversible), EC 2.3.1.158
   triglyceride (1-16:1, 2-18:1, 3-16:1) + 1-acylglycerophosphoethanolamine (16:1) -> diglyceride (1-16:1, 2-18:1) + phosphatidylethanolamine (1-16:1, 2-16:1)  (endoplasmic reticulum membrane)
   Genes: C5DT49_ZYGRC

197. PE (1-16:1, 2-16:1) diacylglycerol (1-16:1, 2-18:1) acyltransferase, ER membrane, EC 2.3.1.158
   diglyceride (1-16:1, 2-18:1) + phosphatidylethanolamine (1-16:1, 2-16:1) -> triglyceride (1-16:1, 2-18:1, 3-16:1) + 1-acylglycerophosphoethanolamine (16:1)  (endoplasmic reticulum membrane)
   Genes: C5DT49_ZYGRC

198. PE (1-18:0, 2-16:1) diacylglycerol (1-16:1, 2-18:1) acyltransferase, ER membrane (reversible), EC 2.3.1.158
   triglyceride (1-16:1, 2-18:1, 3-16:1) + 1-acylglycerophosphoethanolamine (18:0) -> diglyceride (1-16:1, 2-18:1) + phosphatidylethanolamine (1-18:0, 2-16:1)  (endoplasmic reticulum membrane)
   Genes: C5DT49_ZYGRC

199. PE (1-18:0, 2-16:1) diacylglycerol (1-16:1, 2-18:1) acyltransferase, ER membrane, EC 2.3.1.158
   diglyceride (1-16:1, 2-18:1) + phosphatidylethanolamine (1-18:0, 2-16:1) -> triglyceride (1-16:1, 2-18:1, 3-16:1) + 1-acylglycerophosphoethanolamine (18:0)  (endoplasmic reticulum membrane)
   Genes: C5DT49_ZYGRC

200. PE (1-18:1, 2-16:1) diacylglycerol (1-16:1, 2-18:1) acyltransferase, ER membrane (reversible), EC 2.3.1.158
   triglyceride (1-16:1, 2-18:1, 3-16:1) + 1-acylglycerophosphoethanolamine (18:1) -> diglyceride (1-16:1, 2-18:1) + phosphatidylethanolamine (1-18:1, 2-16:1)  (endoplasmic reticulum membrane)
   Genes: C5DT49_ZYGRC

201. PE (1-18:1, 2-16:1) diacylglycerol (1-16:1, 2-18:1) acyltransferase, ER membrane, EC 2.3.1.158
   diglyceride (1-16:1, 2-18:1) + phosphatidylethanolamine (1-18:1, 2-16:1) -> triglyceride (1-16:1, 2-18:1, 3-16:1) + 1-acylglycerophosphoethanolamine (18:1)  (endoplasmic reticulum membrane)
   Genes: C5DT49_ZYGRC

202. PC (1-16:0, 2-16:1) diacylglycerol (1-16:1, 2-18:1) acyltransferase, ER membrane (reversible), EC 2.3.1.158
   triglyceride (1-16:1, 2-18:1, 3-16:1) + 1-acylglycerophosphocholine (16:0) -> diglyceride (1-16:1, 2-18:1) + phosphatidylcholine (1-16:0, 2-16:1)  (endoplasmic reticulum membrane)
   Genes: C5DT49_ZYGRC

203. PE (1-16:0, 2-18:1) diacylglycerol (1-16:1, 2-18:1) acyltransferase, ER membrane, EC 2.3.1.158
   diglyceride (1-16:1, 2-18:1) + phosphatidylethanolamine (1-16:0, 2-18:1) -> triglyceride (1-16:1, 2-18:1, 3-18:1) + 1-acylglycerophosphoethanolamine (16:0)  (endoplasmic reticulum membrane)
   Genes: C5DT49_ZYGRC

204. PE (1-16:1, 2-18:1) diacylglycerol (1-16:1, 2-18:1) acyltransferase, ER membrane (reversible), EC 2.3.1.158
   triglyceride (1-16:1, 2-18:1, 3-18:1) + 1-acylglycerophosphoethanolamine (16:1) -> diglyceride (1-16:1, 2-18:1) + phosphatidylethanolamine (1-16:1, 2-18:1)  (endoplasmic reticulum membrane)
   Genes: C5DT49_ZYGRC

205. PE (1-16:1, 2-18:1) diacylglycerol (1-16:1, 2-18:1) acyltransferase, ER membrane, EC 2.3.1.158
   diglyceride (1-16:1, 2-18:1) + phosphatidylethanolamine (1-16:1, 2-18:1) -> triglyceride (1-16:1, 2-18:1, 3-18:1) + 1-acylglycerophosphoethanolamine (16:1)  (endoplasmic reticulum membrane)
   Genes: C5DT49_ZYGRC

206. PE (1-18:0, 2-18:1) diacylglycerol (1-16:1, 2-18:1) acyltransferase, ER membrane (reversible), EC 2.3.1.158
   triglyceride (1-16:1, 2-18:1, 3-18:1) + 1-acylglycerophosphoethanolamine (18:0) -> diglyceride (1-16:1, 2-18:1) + phosphatidylethanolamine (1-18:0, 2-18:1)  (endoplasmic reticulum membrane)
   Genes: C5DT49_ZYGRC

207. PE (1-18:0, 2-18:1) diacylglycerol (1-16:1, 2-18:1) acyltransferase, ER membrane, EC 2.3.1.158
   diglyceride (1-16:1, 2-18:1) + phosphatidylethanolamine (1-18:0, 2-18:1) -> triglyceride (1-16:1, 2-18:1, 3-18:1) + 1-acylglycerophosphoethanolamine (18:0)  (endoplasmic reticulum membrane)
   Genes: C5DT49_ZYGRC

208. PE (1-18:1, 2-18:1) diacylglycerol (1-16:1, 2-18:1) acyltransferase, ER membrane (reversible), EC 2.3.1.158
   triglyceride (1-16:1, 2-18:1, 3-18:1) + 1-acylglycerophosphoethanolamine (18:1) -> diglyceride (1-16:1, 2-18:1) + phosphatidylethanolamine (1-18:1, 2-18:1)  (endoplasmic reticulum membrane)
   Genes: C5DT49_ZYGRC

209. PE (1-18:1, 2-18:1) diacylglycerol (1-16:1, 2-18:1) acyltransferase, ER membrane, EC 2.3.1.158
   diglyceride (1-16:1, 2-18:1) + phosphatidylethanolamine (1-18:1, 2-18:1) -> triglyceride (1-16:1, 2-18:1, 3-18:1) + 1-acylglycerophosphoethanolamine (18:1)  (endoplasmic reticulum membrane)
   Genes: C5DT49_ZYGRC

Subsystem: Glycerolipid metabolism